EMBL GEMs Lentibacillus halodurans CGMCC 1 3702: NAD Metabolism
Organism: Lentibacillus halodurans CGMCC 1 3702
5 reactions and 4 genes.
The model file names no subsystems; reactions are grouped by the subsystem or pathway that their identifiers have in BiGG, VMH, KEGG or MetaCyc, so a group may be only a fragment of its pathway.

1. Nicotinate-mononucleotide adenylyltransferase (NADS2), EC 6.3.5.1
   ATP + Deamino-NAD+ + L-Glutamine + H2O -> AMP + L-Glutamate + H+ + NAD+ + Diphosphate  (cytosol)
   Genes: WP_090233138.1

2. Nicotinamide ribonucleotide phosphohydrolase (NMNHYD), EC 3.1.3.5
   H2O + NMN -> Phosphate + N Ribosylnicotinamide C11H15N2O5  (cytosol)
   Genes: WP_090234698.1

3. Purine nucleoside phosphorylase (PNP), EC 2.4.2.1
   Phosphate + N Ribosylnicotinamide C11H15N2O5 <-> H+ + Nicotinamide + Alpha-D-Ribose 1-phosphate  (cytosol)
   Genes: WP_090232424.1 or WP_090234833.1

4. Nucleotide phosphatase (NP1), EC 2.4.2.1
   H+ + Nicotinate + Alpha-D-Ribose 1-phosphate -> Phosphate + Nicotinate D-ribonucleoside  (cytosol)

5. Nicotinate D-ribonucleotide synthase (ATP) (NICRNS), EC 2.7.1.173
   ATP + Nicotinate D-ribonucleoside -> ADP + H+ + Nicotinate D-ribonucleotide  (cytosol)
   Genes: WP_090234698.1

Genes: WP_090233138.1, WP_090234698.1, WP_090232424.1, WP_090234833.1